apigeninidin 5-O-glucoside biosynthesis

Organism: Saccharum spontaneum
Source: WildsugarcaneCyc enzyme list, placed on PMN pathways by enzyme name (computationally predicted pathway/genome database)

Steps:
1. (2S)-naringenin + NADPH + H+ => apiforol + NADP+ (EC 1.1.1.234; RXN-14425)
   enzyme: naringenin 4-reductase, encoded by SSPON.04G0034990-1D
2. apiforol + 2-oxoglutarate + dioxygen => apigeninidin + succinate + CO2 + 2 H2O (EC 1.14.20.-; RXN-14426)
   no enzyme is linked to this step in the database
3. UDP-α-D-glucose + apigeninidin => apigeninidin 5-O-glucoside + UDP + H+ (EC 2.4.1.-; RXN-14427)
   enzyme: apigeninidin 5-O-glucosyltransferase, encoded by SSPON.03G0006820-1P, SSPON.03G0007020-1A, SSPON.03G0007030-1A, SSPON.03G0007040-1A, SSPON.03G0007050-1A, SSPON.01G0009370-1P, SSPON.01G0009370-3D, SSPON.03G0025030-1A, SSPON.02G0005440-1A, SSPON.02G0005450-1A, SSPON.02G0006960-1A, SSPON.03G0031260-1B, SSPON.01G0009370-2B, SSPON.07G0003660-1A, SSPON.07G0003670-1A, SSPON.07G0003680-1A, SSPON.07G0003680-1P, SSPON.07G0003690-1A, SSPON.07G0003700-1A, SSPON.07G0003820-1A, SSPON.07G0003830-1A, SSPON.02G0017370-1A, SSPON.07G0003660-2B, SSPON.07G0003700-2B, SSPON.07G0003830-2B, SSPON.02G0030160-1A, SSPON.02G0030160-1P, SSPON.02G0030160-1T, SSPON.02G0030160-2P, SSPON.02G0005450-2B, SSPON.02G0006950-2B, SSPON.03G0006820-2P, SSPON.03G0006820-3P, SSPON.03G0007040-2C, SSPON.03G0007050-1P, SSPON.03G0007050-3C, SSPON.03G0040810-1C, SSPON.03G0040810-1P, SSPON.03G0040880-1C, SSPON.07G0003830-3C, SSPON.07G0003680-3D, SSPON.07G0003690-3D, SSPON.07G0003820-2D, SSPON.07G0003830-4D, SSPON.07G0025580-2D, SSPON.06G0003300-1P, SSPON.08G0014210-1A, SSPON.08G0014230-1A, SSPON.02G0005440-1T, SSPON.02G0005440-2C, SSPON.02G0048170-1C, SSPON.02G0048180-1C, SSPON.03G0007020-3D, SSPON.03G0007030-2D, SSPON.03G0040810-2D, SSPON.07G0003660-3D, SSPON.08G0014210-2B, SSPON.08G0014230-2B, SSPON.02G0052030-1C, SSPON.02G0030160-2C, SSPON.08G0014210-3D, SSPON.08G0014230-3D, SSPON.01G0009370-1A, SSPON.04G0012870-1A, SSPON.02G0005450-3D, SSPON.02G0048180-1T, SSPON.02G0048180-2D, SSPON.04G0026590-1B, SSPON.02G0030160-3D

Genes (70): SSPON.04G0034990-1D, SSPON.03G0006820-1P, SSPON.03G0007020-1A, SSPON.03G0007030-1A, SSPON.03G0007040-1A, SSPON.03G0007050-1A, SSPON.01G0009370-1P, SSPON.01G0009370-3D, SSPON.03G0025030-1A, SSPON.02G0005440-1A, SSPON.02G0005450-1A, SSPON.02G0006960-1A, SSPON.03G0031260-1B, SSPON.01G0009370-2B, SSPON.07G0003660-1A, SSPON.07G0003670-1A, SSPON.07G0003680-1A, SSPON.07G0003680-1P, SSPON.07G0003690-1A, SSPON.07G0003700-1A, SSPON.07G0003820-1A, SSPON.07G0003830-1A, SSPON.02G0017370-1A, SSPON.07G0003660-2B, SSPON.07G0003700-2B, SSPON.07G0003830-2B, SSPON.02G0030160-1A, SSPON.02G0030160-1P, SSPON.02G0030160-1T, SSPON.02G0030160-2P, SSPON.02G0005450-2B, SSPON.02G0006950-2B, SSPON.03G0006820-2P, SSPON.03G0006820-3P, SSPON.03G0007040-2C, SSPON.03G0007050-1P, SSPON.03G0007050-3C, SSPON.03G0040810-1C, SSPON.03G0040810-1P, SSPON.03G0040880-1C, SSPON.07G0003830-3C, SSPON.07G0003680-3D, SSPON.07G0003690-3D, SSPON.07G0003820-2D, SSPON.07G0003830-4D, SSPON.07G0025580-2D, SSPON.06G0003300-1P, SSPON.08G0014210-1A, SSPON.08G0014230-1A, SSPON.02G0005440-1T, SSPON.02G0005440-2C, SSPON.02G0048170-1C, SSPON.02G0048180-1C, SSPON.03G0007020-3D, SSPON.03G0007030-2D, SSPON.03G0040810-2D, SSPON.07G0003660-3D, SSPON.08G0014210-2B, SSPON.08G0014230-2B, SSPON.02G0052030-1C, SSPON.02G0030160-2C, SSPON.08G0014210-3D, SSPON.08G0014230-3D, SSPON.01G0009370-1A, SSPON.04G0012870-1A, SSPON.02G0005450-3D, SSPON.02G0048180-1T, SSPON.02G0048180-2D, SSPON.04G0026590-1B, SSPON.02G0030160-3D

Identifier: PWY-7253
Pathway class: Anthocyanin Biosynthesis
Linked pathways: (2S)-naringenin -> luteolin biosynthesis
Expected taxonomic range: Viridiplantae
Expected taxonomic range: Viridiplantae
References: PMID 11402179, 15944692, 16832053, 12667486, 20458497

Summary (from the reference record of this pathway):
Anthocyanins can be divided in two groups, the common 3-hydroxyanthocyanins which bear a hydroxyl group at the 3-position of the C-ring and the rare 3-deoxyanthocyanidins which are lacking this hydroxyl group. 3-Deoxyanthocyanidins are found mostly in mosses and ferns and have been reported in higher plants especially in the New World angiosperm families Gesneriaceae and Bignoniaceae and some members of the Poaceae such as maize, sorghum and sugarcane. In the highly developed Gesneriaceae species the 3-deoxyanthocyanidins are mostly involved in providing orange-red to scarlet flower colors which have been discussed as attractants for bird pollinators. In addition, they are known to be induced as phytoalexins in response to pathogenic attacks in apple and sorghum [PMID 12667486]. The occurrence of the 3-deoxyanthocyanidins apigeninidin (this pathway) and luteolinidin has been reported from petals of Sinningia cardinalis and silk tissue of maize. Both 3-deoxyanthocyanidins are precursors to the corresponding 5-O-glucosides, i.e. apigeninidin 5-O-glucoside (this pathway) and luteolinidin 5-O-glucoside (see luteolinidin 5-O-glucoside biosynthesis) and the polymerized phlobaphenes in maize [PMID 11402179]. The first committed step of the pathway is the reduction of the respective flavanones forming flavan 4-ols. The structures of the flavan 4-ols have been questioned and a retrodihydrochalcone structure (2,4,4',6-tetrahydroxydihydrochalcone) proposed instead. However, further research is needed to address this question in more detail. Naringenin is the flavanone that starts the apigeninidin 5-O-glucoside biosynthesis. The flavanone 4-reductase catalyzing this reaction has been purified and characterized from Sinningia and maize. It could be demonstrated that the enzyme had a dual activity as it also accepted dihydroflavonols, hence acted as dihydroflavonol 4-reductase (DFR)/flavanone 4-reductase (FNR). The formation of 3-deoxyanthocyanins is influenced by the activity of the flavonoid 3-hydroxylase (F3H), an enzyme involved in the formation of 3-hydroxyanthocyanins, which also competes for the available flavanones. Is the F3H inhibited, e.g in prohexadione-calcium treated Malus [PMID 12667486] or naturally absent or suppressed in certain genotypes the flavanone 4-reductase directs the substrate flow towards the 3-deoxyanthocyanin biosynthesis as no flavan-3,4-diols are available for the dihydroflavonol 4-reductase to act on. The specific anthocyanidin synthase activity which converts the flavanones (here apiforol) to the 3-deoxyanthocyanidins, i.e. apigeninidin has been shown to be expressed in petals of Sinningia but has not yet been purified and characterized. The final step in the pathway is the formation of the 5-O-glucosides which is catalyzed by the 3-deoxyanthocyanin 5-Oglucosyltransferase. This enzyme has been identified and biochemically characterized in petals of Sinningia cardinalis and shown to be very specific for the 3-deoxyanthocyanidins luteolinidin and apigeninidin (this pathway) because it did not accept any other flavonoid substrates (flavonols, flavones, flavanones, 3-hydroxyanthocyanidins) [PMID 20458497]. It has been classified as an UGT88 enzyme, a phylogenetic clade which involves anthocyanidin 5,3-O-glycosyltransferase (see rose anthocyanin biosynthesis I (via cyanidin 5-O-β-D-glucoside)) [PMID 15944692] and chalcone 4'-O-glucosyltransferase (see aurone biosynthesis) [PMID 16832053].
